A KEGG organism pathway
Organism: Stratiformator vulcanicus (Prokaryotes > Bacteria > Planctomycetota > Stratiformator)
Projected from a reference pathway through KEGG orthologs, so not all of it need apply to this organism.
Only part of this genome's gene assignments is listed here.

Reaction sequence 1:
(1) alpha-D-Glucose => alpha-D-Glucose 6-phosphate. ATP + alpha-D-Glucose <=> ADP + alpha-D-Glucose 6-phosphate (R01786, EC 2.7.1.2). Catalysed by glucokinase: glkA (Pan189_05740), nanK (Pan189_09900), nagK (Pan189_11440), glcK (Pan189_14960).
(2) alpha-D-Glucose 6-phosphate <=> D-Fructose 6-phosphate (R13199, EC 5.3.1.9). Catalysed by glucose-6-phosphate isomerase: pgi (Pan189_00350).
(3) D-Fructose 6-phosphate => D-Fructose 1,6-bisphosphate. ATP + D-Fructose 6-phosphate <=> ADP + D-Fructose 1,6-bisphosphate (R00756, EC 2.7.1.11). Catalysed by ATP-dependent phosphofructokinase / diphosphate-dependent phosphofructokinase: pfkA (Pan189_16630), pfkA1 (Pan189_24000), pfp (Pan189_39430).
(4) D-Fructose 1,6-bisphosphate <=> Glycerone phosphate + D-Glyceraldehyde 3-phosphate (R01068, EC 4.1.2.13). Catalysed by fructose-bisphosphate aldolase, class II: fba (Pan189_29160).
(5) Glycerone phosphate <=> D-Glyceraldehyde 3-phosphate. D-Glyceraldehyde 3-phosphate <=> Glycerone phosphate (R01015, EC 5.3.1.1). Catalysed by triosephosphate isomerase (TIM): Pan189_38660.
(6) D-Glyceraldehyde 3-phosphate <=> 3-Phospho-D-glyceroyl phosphate. D-Glyceraldehyde 3-phosphate + Orthophosphate + NAD+ <=> 3-Phospho-D-glyceroyl phosphate + NADH + H+ (R01061, EC 1.2.1.12). Catalysed by glyceraldehyde 3-phosphate dehydrogenase (phosphorylating): gapA (Pan189_22070).
(7) 3-Phospho-D-glyceroyl phosphate <=> 3-Phospho-D-glycerate. ATP + 3-Phospho-D-glycerate <=> ADP + 3-Phospho-D-glyceroyl phosphate (R01512, EC 2.7.2.3). Catalysed by phosphoglycerate kinase: pgk_tpi (Pan189_09220).
(8) 3-Phospho-D-glycerate <=> 2-Phospho-D-glycerate. 2-Phospho-D-glycerate <=> 3-Phospho-D-glycerate (R01518, EC 5.4.2.12). Catalysed by 2,3-bisphosphoglycerate-independent phosphoglycerate mutase: Pan189_22850.
(9) 2-Phospho-D-glycerate <=> Phosphoenolpyruvate. 2-Phospho-D-glycerate <=> Phosphoenolpyruvate + H2O (R00658, EC 4.2.1.11). Catalysed by enolase 1/2/3: eno (Pan189_06710).
(10) Phosphoenolpyruvate => Pyruvate. ATP + Pyruvate <=> ADP + Phosphoenolpyruvate (R00200, EC 2.7.1.40). Catalysed by pyruvate kinase: pyk (Pan189_30690).

Reaction sequence 2:
(1) Oxaloacetate => Phosphoenolpyruvate. ATP + Oxaloacetate <=> ADP + Phosphoenolpyruvate + CO2 (R00341, EC 4.1.1.49). Catalysed by phosphoenolpyruvate carboxykinase (ATP): pckA (Pan189_40500).
(2) Phosphoenolpyruvate <=> 2-Phospho-D-glycerate. Reaction R00658 (eno), as in step 9 of reaction sequence 1.
(3) 2-Phospho-D-glycerate <=> 3-Phospho-D-glycerate. Reaction R01518 (Pan189_22850), as in step 8 of reaction sequence 1.
(4) 3-Phospho-D-glycerate <=> 3-Phospho-D-glyceroyl phosphate. Reaction R01512 (pgk_tpi), as in step 7 of reaction sequence 1.
(5) 3-Phospho-D-glyceroyl phosphate <=> D-Glyceraldehyde 3-phosphate. Reaction R01061 (gapA), as in step 6 of reaction sequence 1.
(6) D-Glyceraldehyde 3-phosphate <=> Glycerone phosphate. Reaction R01015 (Pan189_38660), as in step 5 of reaction sequence 1.
(7) Glycerone phosphate + D-Glyceraldehyde 3-phosphate <=> D-Fructose 1,6-bisphosphate. Reaction R01068 (fba), as in step 4 of reaction sequence 1.
(8) D-Fructose 1,6-bisphosphate => D-Fructose 6-phosphate. D-Fructose 1,6-bisphosphate + H2O <=> D-Fructose 6-phosphate + Orthophosphate (R00762, EC 3.1.3.11). Catalysed by fructose-1,6-bisphosphatase I: fbp (Pan189_06460).

Reaction sequence 3:
(1) Pyruvate + Thiamin diphosphate => 2-(alpha-Hydroxyethyl)thiamine diphosphate. Pyruvate + Thiamin diphosphate <=> 2-(alpha-Hydroxyethyl)thiamine diphosphate + CO2 (R00014, EC 1.2.4.1). Catalysed by pyruvate dehydrogenase E1 component: aceE (Pan189_07040).
(2) 2-(alpha-Hydroxyethyl)thiamine diphosphate + Enzyme N6-(lipoyl)lysine <=> [Dihydrolipoyllysine-residue acetyltransferase] S-acetyldihydrolipoyllysine + Thiamin diphosphate (R03270, EC 1.2.4.1). Catalysed by pyruvate dehydrogenase E1 component: aceE.
(3) [Dihydrolipoyllysine-residue acetyltransferase] S-acetyldihydrolipoyllysine <=> Acetyl-CoA + Enzyme N6-(dihydrolipoyl)lysine. Acetyl-CoA + Enzyme N6-(dihydrolipoyl)lysine <=> CoA + [Dihydrolipoyllysine-residue acetyltransferase] S-acetyldihydrolipoyllysine (R02569, EC 2.3.1.12). Catalysed by pyruvate dehydrogenase E2 component (dihydrolipoyllysine-residue acetyltransferase): aceF (Pan189_07050).
Alternative to steps 1-3: Pyruvate => Acetyl-CoA. Pyruvate + CoA + NAD+ <=> Acetyl-CoA + CO2 + NADH + H+ (R00209, EC 1.2.1.104). Catalysed by pyruvate dehydrogenase E1 component: aceE; dihydrolipoyl dehydrogenase: lpdA (Pan189_15200), lpd (Pan189_42800); pyruvate dehydrogenase E2 component (dihydrolipoyllysine-residue acetyltransferase): aceF.
(4) Enzyme N6-(dihydrolipoyl)lysine <=> Enzyme N6-(lipoyl)lysine. Enzyme N6-(dihydrolipoyl)lysine + NAD+ <=> Enzyme N6-(lipoyl)lysine + NADH + H+ (R07618, EC 1.8.1.4). Catalysed by dihydrolipoyl dehydrogenase: lpdA, lpd.

Further reactions:
alpha-D-Glucose <=> beta-D-Glucose (R01602, EC 5.1.3.3). Catalysed by aldose 1-epimerase: mro (Pan189_01380), galM (Pan189_41140).
beta-D-Glucose => beta-D-Glucose 6-phosphate. ATP + beta-D-Glucose <=> ADP + beta-D-Glucose 6-phosphate (R01600, EC 2.7.1.2). Catalysed by glucokinase: glkA, nanK, nagK, glcK.
alpha-D-Glucose 6-phosphate <=> beta-D-Glucose 6-phosphate (R02739, EC 5.3.1.9). Catalysed by glucose-6-phosphate isomerase: pgi.
alpha-D-Glucose 6-phosphate <=> beta-D-Fructose 6-phosphate (R02740, EC 5.3.1.9). Catalysed by glucose-6-phosphate isomerase: pgi.
D-Fructose 6-phosphate <=> D-Fructose 1,6-bisphosphate. Diphosphate + D-Fructose 6-phosphate <=> Orthophosphate + D-Fructose 1,6-bisphosphate (R00764, EC 2.7.1.90). Catalysed by ATP-dependent phosphofructokinase / diphosphate-dependent phosphofructokinase: pfkA, pfkA1, pfp.
Pyruvate <=> Phosphoenolpyruvate. ATP + Pyruvate + Orthophosphate <=> AMP + Phosphoenolpyruvate + Diphosphate (R00206, EC 2.7.9.1). Catalysed by pyruvate, orthophosphate dikinase: ppdK (Pan189_11000).
Acetate => Acetyl-CoA. ATP + Acetate + CoA <=> AMP + Diphosphate + Acetyl-CoA (R00235, EC 6.2.1.1). Catalysed by acetyl-CoA synthetase: acsA (Pan189_33940).
Acetaldehyde <=> Acetate. Acetaldehyde + NAD+ + H2O <=> Acetate + NADH + H+ (R00710, EC 1.2.1.3). Catalysed by aldehyde dehydrogenase (NAD+): betB (Pan189_20410).
(S)-Lactate <=> Pyruvate. (S)-Lactate + NAD+ <=> Pyruvate + NADH + H+ (R00703, EC 1.1.1.27). Catalysed by L-lactate dehydrogenase: ldh (Pan189_08390).
D-Glucose 1-phosphate <=> alpha-D-Glucose 6-phosphate (R00959, EC 5.4.2.2). Catalysed by phosphoglucomutase: pgcA (Pan189_38540).

This pathway is Glycolysis / Gluconeogenesis - Stratiformator vulcanicus.
KEGG pathway svp00010
Class: Metabolism > Carbohydrate metabolism

Modules complete in this genome:
Glycolysis, core module involving three-carbon compounds (M00002)
Gluconeogenesis, oxaloacetate => fructose-6P (M00003)
Glycolysis (Embden-Meyerhof pathway), glucose => pyruvate (M00001)
Pyruvate oxidation, pyruvate => acetyl-CoA (M00307)
